MapMan bin: Protein homeostasis > ubiquitin-proteasome system > ubiquitin-fold protein deconjugation > RUB deconjugation > COP9 signalosome complex > component CSN4
Species: Olea europaea
Database: MapMan bin assignment (PLAZA 5.0)
Identifier: 19.2.3.3.1.4
Parent bin: Protein homeostasis > ubiquitin-proteasome system > ubiquitin-fold protein deconjugation > RUB deconjugation > COP9 signalosome complex

Genes assigned to this bin (1):
- Oeu009868.2
